Organism: Ferroplasma acidiphilum. Proteins placed by automatic annotation (unreviewed entries).

Member: pyridoxal 5'-phosphate synthase (glutamine hydrolyzing) (EC 4.3.3.6). Genes: pdxS (FAD_0719, A0A1V0N3F7)
  aldehydo-D-ribose 5-phosphate + D-glyceraldehyde 3-phosphate + L-glutamine = pyridoxal 5'-phosphate + L-glutamate + phosphate + 3 H2O + H(+) [RHEA:31507]
Member: pyridoxal 5'-phosphate synthase (glutamine hydrolyzing) (EC 4.3.3.6); glutaminase (EC 3.5.1.2). Genes: pdxT (FAD_0720, A0A1V0N3H9)
  aldehydo-D-ribose 5-phosphate + D-glyceraldehyde 3-phosphate + L-glutamine = pyridoxal 5'-phosphate + L-glutamate + phosphate + 3 H2O + H(+) [RHEA:31507]
  L-glutamine + H2O = L-glutamate + NH4(+) [RHEA:15889]

Pathway: pyridoxal 5'-phosphate biosynthesis (cofactor biosynthesis) in Ferroplasma acidiphilum.
